# Nitrogen metabolism - Cannabis sativa (hemp)
KEGG pathway csav00910
Organism: Cannabis sativa (hemp) (Eukaryotes > Plants > Eudicots > Hemp family)
The steps and any description are KEGG's general ones. This genome's genes are matched to them by orthology.
Class: Metabolism > Energy metabolism

## Assimilatory nitrate reduction, nitrate => ammonia (module M00531, complete in this genome)
(1) Nitrate => Nitrite. Nitrite + NAD+ + H2O <=> Nitrate + NADH + H+ (R00794, EC 1.7.1.1, 1.7.1.2). Catalysed by nitrate reductase (NAD(P)H): 115713111. Alternatively: Nitrite + NADP+ + H2O <=> Nitrate + NADPH + H+ (R00796, EC 1.7.1.2, 1.7.1.3). Catalysed by nitrate reductase (NAD(P)H): 115713111.
(2) Nitrite => Ammonia. Ammonia + 2 H2O + 6 Oxidized ferredoxin <=> Nitrite + 6 Reduced ferredoxin + 6 H+ (R00790, EC 1.7.7.1). Catalysed by ferredoxin-nitrite reductase: 115702926.

## Further reactions
* Ammonia => L-Glutamine. ATP + L-Glutamate + Ammonia <=> ADP + Orthophosphate + L-Glutamine (R00253, EC 6.3.1.2). Catalysed by glutamine synthetase: 115715831, 115722196, 133030166.
* L-Glutamine => L-Glutamate. 2 L-Glutamate + 2 Oxidized ferredoxin <=> L-Glutamine + 2-Oxoglutarate + 2 Reduced ferredoxin + 2 H+ (R00021, EC 1.4.7.1). Catalysed by glutamate synthase (ferredoxin): 115699366.
* L-Glutamate <=> Ammonia. L-Glutamate + NAD+ + H2O <=> 2-Oxoglutarate + Ammonia + NADH + H+ (R00243, EC 1.4.1.3). Catalysed by glutamate dehydrogenase (NAD(P)+): 115705444, 115717097, 115722251.
* L-Glutamate <=> Ammonia. L-Glutamate + NADP+ + H2O <=> 2-Oxoglutarate + Ammonia + NADPH + H+ (R00248, EC 1.4.1.3, 1.4.1.4). Catalysed by glutamate dehydrogenase (NAD(P)+): 115705444, 115717097, 115722251; glutamate dehydrogenase (NADP+): 115707623.
* L-Glutamine => L-Glutamate. 2 L-Glutamate + NAD+ <=> L-Glutamine + 2-Oxoglutarate + NADH + H+ (R00093, EC 1.4.1.14). Catalysed by glutamate synthase (NADH): 115715577.
* CO2 => HCO3-. HCO3- + H+ <=> CO2 + H2O (R10092, EC 4.2.1.1). Catalysed by carbonic anhydrase: 115701247, 115708710, 115708904, 115708905, 115709024, 115709139, 115710404, 115712179, 115715579, 115719419; carbonic anhydrase: 115698646, 115708895, 115710109, 115710121, 115710659, 115711440, 115718599, 133035584, 133035653.
* HCO3- + Cyanate => Carbamate. Cyanate + H+ + HCO3- <=> CO2 + Carbamate (R03546, EC 4.2.1.104). Catalysed by cyanate lyase: 115722173.
* Formamide => Ammonia + Formate. Formamide + H2O <=> Formate + Ammonia (R00524, EC 3.5.1.49). Catalysed by formamidase: 115713064.

## Other genes on the map
* 115698595: high affinity nitrate transporter 2.7 [K02575]
* 115712120: high affinity nitrate transporter 2.5 [K02575]
* 115718584: high affinity nitrate transporter 2.4 [K02575]
* 115721030: high affinity nitrate transporter 2.4 [K02575]
* 133034807: high affinity nitrate transporter 2.4-like [K02575]

## Modules complete in this genome
* Assimilatory nitrate reduction, nitrate => ammonia (M00531)
